Reactive oxygen species (ROS) homeostasis

Organism: Triticum aestivum
Source: Plant Reactome R-TAE-9607141

Inferred computationally, by protein orthology, from the curated rice pathway; names of forms and residue numbers follow that pathway's proteins.

Parent pathway: Detoxification; Root angle formation: elongation and curvature response
Sub-pathways:
- Generation of superoxide radicals
- Removal of superoxide radicals

Participating genes (sub-pathways included) (38): LOC101290631, LOC123042028, LOC123047259, LOC123049986, LOC123051671, LOC123063827, LOC123070685, LOC123079098, LOC123082930, LOC123087994, LOC123092501, LOC123097814, LOC123102624, LOC123103769, LOC123110808, LOC123111988, LOC123119884, LOC123121555, LOC123124462, LOC123148514, LOC123151633, LOC123154930, LOC123164630, LOC123167007, LOC123169213, LOC123186045, LOC543151, LOC543248, LOC543249, LOC543471, TraesCS1B02G362200, TraesCS1D02G350600, TraesCS2A02G121200, TraesCS4A02G106300, TraesCS4A02G390300, TraesCS5A02G102000, TraesCS7A02G272200, TraesCS7B02G169800
Oryza sativa Japonica Group genes: CPK13, CPK5, RBOHE, RBOHF